AGORA2 Veillonella ratti ACS 216 V Col6b: Tyrosine metabolism
Organism: Veillonella ratti ACS 216 V Col6b
6 reactions and 11 genes.

reaction | equation | compartment | EC | gene rule | PMID
3, 4-Dihydroxyphenylethyleneglycol:NAD+ Oxidoreductase | 3,4-Dihydroxymandelaldehyde + H+ + NADH <=> 3,4-Dihydroxyphenylethyleneglycol + NAD+ | cytosol | 1.1.1.1 | g.28045.CDS.672 | -
Arogenate dehydrogenase (NAD+) | L-Arogenate + NAD+ <=> CO2 + NADH + L-tyrosine | cytosol | 1.3.1.43 | 883156.3.1374_24.peg | -
2-iminoacetate synthase | S-Adenosyl-L-methionine + NADPH + L-tyrosine <=> 5-Deoxyadenosine + H+ + Iminoglycine + L-methionine + NADP+ + p-Cresol | cytosol | - | 883156.3.727.peg | -
Tyrosine Transaminase | 2-Oxoglutarate + L-tyrosine <=> 3-(4-hydroxyphenyl)pyruvate + L-glutamate | cytosol | 2.6.1.1, 2.6.1.5, 2.6.1.57, 2.6.1.9 | 883156.3.1276_21.peg or 883156.3.1934_21.peg or 883156.3.1946_21.peg or 883156.3.276_21.peg or 883156.3.34_16_21.peg or 883156.3.34_16_21.peg or 883156.3.411_17_20.peg or 883156.3.411_17_20.peg or 883156.3.843_21.peg | -
prephenate dehydrogenase | NAD+ + Prephenate => 3-(4-hydroxyphenyl)pyruvate + CO2 + NADH | cytosol | 1.3.1.12 | 883156.3.1374_24.peg | -
PrephenateNADP+ oxidoreductase(decarboxylating) | NADP+ + Prephenate => 3-(4-hydroxyphenyl)pyruvate + CO2 + NADPH | cytosol | 1.3.1.13 | g.28045.CDS.1195 | -